# Hedgehog signaling pathway - fly - Felis catus (domestic cat)
KEGG pathway fca04341
Organism: Felis catus (domestic cat) (Eukaryotes > Animals > Mammals > Carnivora)
Genes are placed on KEGG's reference pathway by orthology. The organism may not use every step.
Class: Environmental Information Processing > Signal transduction

Hedgehog (Hh) signaling plays essential roles in embryonic development and adult tissue homeostasis. It is first elucidated by genetic studies in Drosophila and the core of the Hh signaling pathway is conserved in evolution. The Hh signaling components include an important complex composed of Cos2, Fu, SuFu and Ci. In the absence of Hh, Ptc inhibits Smo and the complex promotes the formation of the Ci's repressor form CiR. In the presentation of Hh, binding Hh to Ptc relieves Smo repression, which results in Ci's activation and then the increased transcription of Hh target genes in the nucleus.

Interactions and regulation (reference wiring, genes placed by orthology):
Key: -> activation, -| inhibition, => induced expression, =| repressed expression, --- binding, -+- dissociation, ..> indirect effect, -/- lost interaction, ... state change.
PTCH1 -| SMO
SMURF2/SMURF1 -> PTCH1
STK36 -| SUFU
GRK4/GRK6/GRK5 -> SMO (phosphorylation)
PRKACA/PRKACB -> SMO (phosphorylation)
CSNK1A1 group (CSNK1A1, CSNK1G3, CSNK1G1, CSNK1G2, CSNK1E) -> SMO (phosphorylation)

Genes:
GSK3B (101081660): glycogen synthase kinase-3 beta isoform X2 [K03083; EC 2.7.11.26]
101084045: S-phase kinase-associated protein 1-like [K03094]
SKP1 (101099017): S-phase kinase-associated protein 1 [K03094]
CUL1 (101087051): cullin-1 isoform X1 [K03347]
FBXW11 (101094156): F-box/WD repeat-containing protein 11 isoform X4 [K03362]
BTRC (101097596): F-box/WD repeat-containing protein 1A isoform X1 [K03362]
RBX1 (101087758): E3 ubiquitin-protein ligase RBX1 [K03868; EC 2.3.2.32]
CUL3 (101086334): cullin-3 isoform X3 [K03869]
PRKACA (101090494): cAMP-dependent protein kinase catalytic subunit alpha isoform X3 [K04345; EC 2.7.11.11]
PRKACB (101095353): cAMP-dependent protein kinase catalytic subunit beta isoform X1 [K04345; EC 2.7.11.11]
BMP4 (101100311): bone morphogenetic protein 4 isoform X2 [K04662]
SMURF2 (101085162): E3 ubiquitin-protein ligase SMURF2 isoform X1 [K04678; EC 2.3.2.26]
SMURF1 (101095216): E3 ubiquitin-protein ligase SMURF1 isoform X1 [K04678; EC 2.3.2.26]
PTCH1 (101085077): protein patched homolog 1 isoform X4 [K06225]
SMO (101087567): smoothened homolog [K06226]
STK36 (101091390): fused [K06228; EC 2.7.11.1]
SUFU (101085156): suppressor of fused homolog isoform X4 [K06229]
GRK4 (101086226): G protein-coupled receptor kinase 4 isoform X1 [K08291; EC 2.7.11.16]
GRK6 (101087379): G protein-coupled receptor kinase 6 isoform X1 [K08291; EC 2.7.11.16]
GRK5 (101089047): G protein-coupled receptor kinase 5 isoform X1 [K08291; EC 2.7.11.16]
CSNK1A1 (101085602): casein kinase I isoform X4 [K08957; EC 2.7.11.1]
CSNK1G3 (101085017): casein kinase I isoform X1 [K08958; EC 2.7.11.1]
CSNK1G1 (101087842): casein kinase I isoform X1 [K08958; EC 2.7.11.1]
CSNK1G2 (101100186): casein kinase I [K08958; EC 2.7.11.1]
CSNK1E (101101321): casein kinase I isoform X1 [K08960; EC 2.7.11.1]
EN1 (101085909): homeobox protein engrailed-1 [K09319]
EN2 (101087911): homeobox protein engrailed-2 [K09319]
SPOPL (101094691): speckle-type POZ protein-like [K10523]
SPOP (101094712): speckle-type POZ protein isoform X2 [K10523]
HHAT (101093413): protein-cysteine N-palmitoyltransferase HHAT isoform X1 [K24678; EC 2.3.1.-]
DISP1 (101081946): protein dispatched homolog 1 isoform X1 [K24680]
